A KEGG organism pathway
Organism: Pongo pygmaeus (Bornean orangutan) (Eukaryotes > Animals > Mammals > Primates)
Projected from a reference pathway through KEGG orthologs, so not all of it need apply to this organism.

Interactions and regulation (reference wiring, genes placed by orthology)
Key: -> activation, -| inhibition, => induced expression, =| repressed expression, --- binding, -+- dissociation, ..> indirect effect, -/- lost interaction, ... state change.
the complex of C1S/129009832 [C1S] + C1QA/C1QB/C1QC + 129010370 [C1R]/129010371 [C1R] -> the complex of C4B/129039433 [C4] + C2
the complex of C4B/129039433 [C4] + C2 -> C3
CD80/CD86 -> CD28
129038027 [MHC2] group (129038027 [MHC2], 129038028 [MHC2], 129038029 [MHC2], 129038031 [MHC2], 129038032 [MHC2], 129038210 [MHC2], 129038211 [MHC2], 129038212 [MHC2], 129039023 [MHC2], 129039456 [MHC2], 129039458 [MHC2], 129039459 [MHC2], 129039460 [MHC2], 129039609 [MHC2], 129039611 [MHC2]) -> 129040062 [TRBV] group (129040062 [TRBV], 129041607 [TRBV], 129041621 [TRBV], 129041626 [TRBV])
CD40LG -> CD40

Genes
CTSG (129012916): cathepsin G [K01319; EC 3.4.21.20]
ELANE (129026101): (RefSeq) neutrophil elastase [K01327; EC 3.4.21.37]
129010370: complement C1r subcomponent [K01330; EC 3.4.21.41]
129010371: complement C1r subcomponent-like [K01330; EC 3.4.21.41]
129009832: LOW QUALITY PROTEIN: complement C1s subcomponent-like [K01331; EC 3.4.21.42]
C1S (129010369): (RefSeq) complement C1s subcomponent [K01331; EC 3.4.21.42]
C2 (129039427): (RefSeq) complement C2 isoform X1 [K01332; EC 3.4.21.43]
TNF (129038427): (RefSeq) tumor necrosis factor isoform X1 [K03156]
CD40 (129021946): tumor necrosis factor receptor superfamily member 5 [K03160]
CD40LG (129024945): (RefSeq) CD40 ligand [K03161]
C1QA (129016963): complement C1q subcomponent subunit A [K03986]
C1QB (129016835): complement C1q subcomponent subunit B [K03987]
C1QC (129037303): complement C1q subcomponent subunit C [K03988]
129039433: complement C4-B isoform X1 [K03989]
C4B (129039436): complement C4-B [K03989]
C3 (129019382): complement C3 [K03990]
C5 (129043924): complement C5 isoform X1 [K03994]
C6 (129037096): complement component 6 [K03995]
C7 (129037476): complement component 7 [K03996]
C8A (129014211): complement component 8 subunit alpha [K03997]
C8B (129037003): complement component 8 subunit beta [K03998]
C8G (129044741): complement component 8 subunit gamma [K03999]
C9 (129036742): complement component 9 [K04000]
IFNG (129010659): (RefSeq) interferon gamma [K04687]
GRIN2A (129015235): glutamate receptor ionotropic, NMDA 2A isoform X1 [K05209]
GRIN2B (129010410): glutamate receptor ionotropic, NMDA 2B isoform X1 [K05210]
CD80 (129033186): CD80 antigen [K05412]
CD86 (129033479): CD86 antigen [K05413]
IL10 (129032072): (RefSeq) interleukin-10 [K05443]
ACTN1 (129012146): actinin alpha 1/4 [K05699]
ACTN4 (129019625): actinin alpha 1/4 [K05699]
129036148: low affinity immunoglobulin gamma Fc receptor III [K06463]
CD28 (129032131): CD28 antigen [K06470]
FCGR2A (129036184): low affinity immunoglobulin gamma Fc receptor II-a [K06472]
FCGR1A (129028589): high affinity immunoglobulin gamma Fc receptor I [K06498]
129038027: MHC class II antigen [K06752]
129038028: MHC class II antigen [K06752]
129038029: MHC class II antigen [K06752]
129038031: MHC class II antigen [K06752]
129038032: MHC class II antigen [K06752]
129038210: MHC class II antigen [K06752]
129038211: MHC class II antigen [K06752]
129038212: MHC class II antigen [K06752]
129039023: MHC class II antigen [K06752]
129039456: MHC class II antigen [K06752]
129039458: MHC class II antigen [K06752]
129039459: MHC class II antigen [K06752]
129039460: MHC class II antigen [K06752]
129039609: MHC class II antigen [K06752]
129039611: MHC class II antigen [K06752]
TRIM21 (129008500): (RefSeq) E3 ubiquitin-protein ligase TRIM21 [K10651; EC 2.3.2.27]
129040062: T-cell receptor beta chain V region [K10785]
129041607: T-cell receptor beta chain V region [K10785]
129041621: T-cell receptor beta chain V region [K10785]
129041626: T-cell receptor beta chain V region [K10785]
SNRPB (129021375): (RefSeq) small nuclear ribonucleoprotein-associated proteins B and B' isoform X1 [K11086]
SNRPD1 (129018667): (RefSeq) small nuclear ribonucleoprotein Sm D1 [K11087]
SNRPD3 (129022937): (RefSeq) small nuclear ribonucleoprotein Sm D3 [K11088]
RO60 (129013639): 60 kDa SS-A/Ro ribonucleoprotein [K11089]
SSB (129031110): lupus La protein [K11090]
MACROH2A2 (129006821): histone H2A [K11251]
H2AX (129007487): histone H2A [K11251]
H2AJ (129010398): histone H2A [K11251]
H2AC20 (129012844): histone H2A [K11251]
129012849: histone H2A [K11251]
129020842: histone H2A [K11251]
129024532: histone H2A [K11251]
H2AB1 (129024787): histone H2A [K11251]
129024798: histone H2A [K11251]
129024800: histone H2A [K11251]
H2AL3 (129025381): histone H2A [K11251]
129028547: histone H2A [K11251]
129032594: histone H2A [K11251]
H2AZ1 (129034964): histone H2A [K11251]
MACROH2A1 (129036475): histone H2A [K11251]
129038061: histone H2A [K11251]
129038063: histone H2A [K11251]
129038064: histone H2A [K11251]
H2AC12 (129038065): histone H2A [K11251]
129038085: histone H2A [K11251]
129038087: histone H2A [K11251]
H2AC6 (129038405): histone H2A [K11251]
129038406: histone H2A [K11251]
129038407: histone H2A [K11251]
H2AC4 (129038408): histone H2A [K11251]
H2AC1 (129038569): histone H2A [K11251]
H2AC17 (129039244): histone H2A [K11251]
H2AZ2 (129040006): histone H2A [K11251]
H2AC25 (129041279): histone H2A [K11251]
129042705: histone H2A [K11251]
H2BC21 (129012517): histone H2B [K11252]
H2BC18 (129020854): histone H2B [K11252]
129024729: histone H2B [K11252]
129024731: histone H2B [K11252]
129024822: histone H2B [K11252]
129033889: histone H2B [K11252]
H2BC12 (129038066): histone H2B [K11252]
129038067: histone H2B [K11252]
129038068: histone H2B [K11252]
129038069: histone H2B [K11252]
129038070: histone H2B [K11252]
129038086: histone H2B [K11252]
129038400: histone H2B [K11252]
129038402: histone H2B [K11252]
H2BC4 (129038409): histone H2B [K11252]
H2BC3 (129038410): histone H2B [K11252]
129038411: histone H2B [K11252]
129038413: histone H2B [K11252]
129038464: histone H2B [K11252]
H2BC1 (129038570): histone H2B [K11252]
129038571: histone H2B [K11252]
H2BC17 (129039245): histone H2B [K11252]
H2BK1 (129040136): histone H2B [K11252]
H2BC26 (129041282): histone H2B [K11252]
129041289: histone H2B [K11252]
H3-5 (129009512): histone H3 [K11253]
H3-4 (129011313): histone H3 [K11253]
H3-3A (129013549): histone H3 [K11253]
H3-3B (129017890): histone H3 [K11253]
H3C15 (129020838): histone H3 [K11253]
129024074: histone H3 [K11253]
129024409: histone H3 [K11253]
129033830: histone H3 [K11253]
129036144: histone H3 [K11253]
H3Y2 (129037198): histone H3 [K11253]
129038062: histone H3 [K11253]
129038088: histone H3 [K11253]
129038217: histone H3 [K11253]
129038393: histone H3 [K11253]
129038403: histone H3 [K11253]
H3C1 (129038404): histone H3 [K11253]
129038414: histone H3 [K11253]
H4C16 (129010400): histone H4 [K11254]
129020875: histone H4 [K11254]
H4C15 (129020885): histone H4 [K11254]
129038071: histone H4 [K11254]
129038072: histone H4 [K11254]
H4C9 (129038073): histone H4 [K11254]
129038726: histone H4 [K11254]

This pathway is Systemic lupus erythematosus - Pongo pygmaeus (Bornean orangutan).
KEGG pathway ppyg05322
Class: Human Diseases > Immune disease
